FAD biosynthesis in Sphingomonas naasensis

Class: Cofactor biosynthesis. Proteins placed by automatic annotation (unreviewed entries).

Sub-pathway: FAD from FMN
Step 1 of 1: FAD synthase (EC 2.7.7.2); riboflavin kinase (EC 2.7.1.26). Genes: E5A74_11935 (A0A4S1WHU5)
  FMN + ATP + H(+) = FAD + diphosphate [RHEA:17237]
  riboflavin + ATP = FMN + ADP + H(+) [RHEA:14357]
